A KEGG organism pathway
Organism: Acetobacter orientalis (Prokaryotes > Bacteria > Alphaproteobacteria > Acetobacter)
Genes are placed on KEGG's reference pathway by orthology. The organism may not use every step.

Reactions
- L-Selenocysteine => L-Alanine + Hydrogen selenide. L-Selenocysteine + Reduced acceptor <=> Hydrogen selenide + L-Alanine + Acceptor (R03599, EC 4.4.1.16). Catalysed by cysteine desulfurase / selenocysteine lyase: AcetOri_orf01050, AcetOri_orf04274.
- Selenate => Adenylyl selenate. ATP + Selenate <=> Diphosphate + Adenylyl selenate (R04929, EC 2.7.7.4). Catalysed by bifunctional enzyme CysN/CysC: AcetOri_orf00361; sulfate adenylyltransferase subunit 2: AcetOri_orf00360.
- L-Selenocystathionine => Selenohomocysteine. L-Selenocystathionine + H2O <=> Selenohomocysteine + Ammonia + Pyruvate (R04941, EC 4.4.1.13). Catalysed by cysteine-S-conjugate beta-lyase: AcetOri_orf00413.
- Selenohomocysteine => L-Selenomethionine. Selenohomocysteine + 5-Methyltetrahydropteroyltri-L-glutamate <=> L-Selenomethionine + Tetrahydropteroyltri-L-glutamate (R09365, EC 2.1.1.13, 2.1.1.14). Catalysed by 5-methyltetrahydrofolate--homocysteine methyltransferase: AcetOri_orf03512; 5-methyltetrahydropteroyltriglutamate--homocysteine methyltransferase: AcetOri_orf04819.
- L-Selenomethionine => Selenomethionyl-tRNA(Met). ATP + L-Selenomethionine + tRNA(Met) <=> AMP + Diphosphate + Selenomethionyl-tRNA(Met) (R04773, EC 6.1.1.10). Catalysed by methionyl-tRNA synthetase: AcetOri_orf00333.
- Selenite => Hydrogen selenide. Hydrogen selenide + 3 NADP+ + 3 H2O <=> Selenite + 3 NADPH + 5 H+ (R03596, EC 1.8.1.9). Catalysed by thioredoxin reductase (NADPH): AcetOri_orf01102, AcetOri_orf04362.
- Methylselenic acid => Methaneselenol. 2 NADPH + 2 H+ + Methylselenic acid <=> 2 NADP+ + 2 H2O + Methaneselenol (R09372, EC 1.8.1.9). Catalysed by thioredoxin reductase (NADPH): AcetOri_orf01102, AcetOri_orf04362.

This pathway is Selenocompound metabolism - Acetobacter orientalis.
KEGG pathway aot00450
Class: Metabolism > Metabolism of other amino acids
